Organism: Anthoceros agrestis
Source: MapMan bin assignment (PLAZA 5.0)

Genes assigned to this bin (3):
- AagrBONN_evm.TU.Sc2ySwM_228.4281
- AagrBONN_evm.TU.Sc2ySwM_362.2832
- AagrBONN_evm.TU.Sc2ySwM_362.2921

MapMan bin: RNA processing > RNA 5'-end capping > mRNA cap methyltransferase
Identifier: 16.1.2
Parent bin: RNA processing > RNA 5'-end capping
